Pyruvate fermentation to lactate in Spiroplasma eriocheiris

Class: Fermentation. Proteins placed by automatic annotation (unreviewed entries).

Sub-pathway: (S)-lactate from pyruvate
Step 1 of 1: L-lactate dehydrogenase (EC 1.1.1.27). Genes: ldh (SERIO_v1c08230, A0A0H3XHV8)
  (S)-lactate + NAD(+) = pyruvate + NADH + H(+) [RHEA:23444]
